# Amino acid metabolism > biosynthesis > aspartate family > aspartate-derived amino acids > isoleucine

Organism: Chondrus crispus
Source: MapMan bin assignment (Mercator4 X4, Ensembl Plants 39)

Amino acid metabolism > biosynthesis > aspartate family > aspartate-derived amino acids > isoleucine > threonine deaminase (1):
- CHC_T00007475001 (hypothetical protein)

Amino acid metabolism > biosynthesis > aspartate family > aspartate-derived amino acids > isoleucine > acetolactate synthase complex (2):
ilvB ilvH

Amino acid metabolism > biosynthesis > aspartate family > aspartate-derived amino acids > isoleucine > ketol-acid reductoisomerase (1):
- CHC_T00008929001 (ketol-acid reductoisomerase)

Amino acid metabolism > biosynthesis > aspartate family > aspartate-derived amino acids > isoleucine > dihydroxy-acid dehydratase (1):
CHC_T00009385001

Amino acid metabolism > biosynthesis > aspartate family > aspartate-derived amino acids > isoleucine > valine/leucine/isoleucine aminotransferase (1):
CHC_T00003864001

Identifier: 4.1.2.2.8
Parent bin: Amino acid metabolism > biosynthesis > aspartate family > aspartate-derived amino acids
Child terms with annotated genes: Amino acid metabolism > biosynthesis > aspartate family > aspartate-derived amino acids > isoleucine > threonine deaminase (1); Amino acid metabolism > biosynthesis > aspartate family > aspartate-derived amino acids > isoleucine > acetolactate synthase complex (2); Amino acid metabolism > biosynthesis > aspartate family > aspartate-derived amino acids > isoleucine > ketol-acid reductoisomerase (1); Amino acid metabolism > biosynthesis > aspartate family > aspartate-derived amino acids > isoleucine > dihydroxy-acid dehydratase (1); Amino acid metabolism > biosynthesis > aspartate family > aspartate-derived amino acids > isoleucine > valine/leucine/isoleucine aminotransferase (1)
